One subsystem of AGORA2 Paeniclostridium sordellii R32921, a genome-scale metabolic model of Paeniclostridium sordellii R32921, version 2.01: 13 reactions and 14 genes.
Reactions are grouped by the subsystem they have in other AGORA2 strains.

1. Deoxyribokinase, EC 2.7.1.15
   ATP + 2-deoxy-D-ribose => 2-deoxy-D-ribose 5-phosphate(2-) + ADP + H+  (cytoplasm)
   Genes: Paeniclostridium_sordellii_R32921__.RAST.CDS.1074 or Paeniclostridium_sordellii_R32921__.RAST.CDS.1381

2. 2-Deoxy-D-ribose-5-phosphate acetaldehyde-lyase, EC 4.1.2.4
   2-deoxy-D-ribose 5-phosphate(2-) <=> Acetaldehyde + Glyceraldehyde 3-phosphate  (cytoplasm)
   Genes: Paeniclostridium_sordellii_R32921__.RAST.CDS.1016 or Paeniclostridium_sordellii_R32921__.RAST.CDS.91

3. Transaldolase, EC 2.2.1.2
   Glyceraldehyde 3-phosphate + Sedoheptulose 7-phosphate <=> D-Erythrose 4-phosphate + D-Fructose 6-phosphate  (cytoplasm)
   Genes: Paeniclostridium_sordellii_R32921__.RAST.CDS.1019 or Paeniclostridium_sordellii_R32921__.RAST.CDS.3229

4. Sedoheptulose 1,7-bisphosphate D-glyceraldehyde-3-phosphate-lyase, EC 4.1.2.13
   Sedoheptulose 1,7-bisphosphate <=> Dihydroxyacetone phosphate + D-Erythrose 4-phosphate  (cytoplasm)
   Genes: Paeniclostridium_sordellii_R32921__.RAST.CDS.2929

5. Transketolase, EC 2.2.1.1
   D-Erythrose 4-phosphate + D-xylulose 5-phosphate(2-) <=> D-Fructose 6-phosphate + Glyceraldehyde 3-phosphate  (cytoplasm)
   Genes: Paeniclostridium_sordellii_R32921__.RAST.CDS.3200 or Paeniclostridium_sordellii_R32921__.RAST.CDS.3201

6. Transketolase, EC 2.2.1.1
   alpha-D-Ribose 5-phosphate + D-xylulose 5-phosphate(2-) <=> Glyceraldehyde 3-phosphate + Sedoheptulose 7-phosphate  (cytoplasm)
   Genes: Paeniclostridium_sordellii_R32921__.RAST.CDS.3200 or Paeniclostridium_sordellii_R32921__.RAST.CDS.3201

7. ATPSedoheptulose 7-phosphate 1-phosphotransferase, EC 2.7.1.11
   ATP + Sedoheptulose 7-phosphate => ADP + H+ + Sedoheptulose 1,7-bisphosphate  (cytoplasm)
   Genes: Paeniclostridium_sordellii_R32921__.RAST.CDS.2641

8. 2-Deoxy-D-Ribose 1-Phosphate 1, 5-Phosphomutase Ec:5.4.2.7
   2-Deoxy-D-ribose 1-phosphate <=> 2-deoxy-D-ribose 5-phosphate(2-)  (cytoplasm)
   Genes: Paeniclostridium_sordellii_R32921__.RAST.CDS.217

9. Phosphopentomutase, EC 5.4.2.-, 5.4.2.2, 5.4.2.7
   alpha-D-Ribose 1-phosphate <=> alpha-D-Ribose 5-phosphate  (cytoplasm)
   Genes: Paeniclostridium_sordellii_R32921__.RAST.CDS.217

10. Phosphoribosylpyrophosphate Synthetase, EC 2.7.6.1
   ATP + alpha-D-Ribose 5-phosphate <=> AMP + H+ + 5-Phospho-alpha-D-ribose 1-diphosphate  (cytoplasm)
   Genes: Paeniclostridium_sordellii_R32921__.RAST.CDS.3257

11. Ribose-5-Phosphate Isomerase, EC 5.3.1.6
   alpha-D-Ribose 5-phosphate <=> D-ribulose 5-phosphate(2-)  (cytoplasm)
   Genes: Paeniclostridium_sordellii_R32921__.RAST.CDS.3219

12. Ribulose 5-Phosphate 3-Epimerase, EC 5.1.3.1
   D-ribulose 5-phosphate(2-) <=> D-xylulose 5-phosphate(2-)  (cytoplasm)
   Genes: Paeniclostridium_sordellii_R32921__.RAST.CDS.165

13. Ribokinase, EC 2.7.1.15
   ATP + D-ribose => ADP + H+ + alpha-D-Ribose 5-phosphate  (cytoplasm)
   Genes: Paeniclostridium_sordellii_R32921__.RAST.CDS.1381 or Paeniclostridium_sordellii_R32921__.RAST.CDS.1074

Subsystem: Pentose phosphate pathway